2-amino-3-hydroxycyclopent-2-enone biosynthesis in Hypericibacter adhaerens
Subsystem of Hypericibacter-adhaerens (paromita98/RECONSTRUCTION-OF-GENOME-SCALE-METABOLIC-MODEL), a genome-scale metabolic model of Hypericibacter adhaerens. It holds 3 reactions and 1 gene.

reaction | equation | compartment | EC | gene rule | PMID
Succinyl-CoA:glycine C-succinyl-transferase(decarboxylating) | H+ + Glycine + Succinyl-CoA -> CO2 + 5-Aminolevulinate + CoA | cytosol | 2.3.1.37 | NZ_CP042582_1_3991295_3992509 | -
Succinyl-CoA:glycine C-succinyl-transferase(decarboxylating) | Glycine + Succinyl-CoA <-> CoA + 2-Amino-3-oxoadipate | cytosol | 2.3.1.37 | NZ_CP042582_1_3991295_3992509 | -
Succinyl-CoA:glycine C-succinyl-transferase(decarboxylating) | H+ + 2-Amino-3-oxoadipate -> CO2 + 5-Aminolevulinate | cytosol | 2.3.1.37 | NZ_CP042582_1_3991295_3992509 | -